Thiamine diphosphate biosynthesis in Salibacter halophilus

Class: Cofactor biosynthesis. Proteins placed by automatic annotation (unreviewed entries).

Sub-pathway: thiamine diphosphate from thiamine phosphate
Step 1 of 1: thiamine-phosphate kinase (EC 2.7.4.16). Genes: thiL (F3059_08105, A0A6N6M3X9)
  thiamine phosphate + ATP = thiamine diphosphate + ADP [RHEA:15913]
